Organism: Flavobacterium hydrocarbonoxydans. Proteins placed by automatic annotation (unreviewed entries).

Member: 6-carboxytetrahydropterin synthase (EC 4.1.2.50). Genes: GON26_03790 (A0A6I4NP60), GON26_09245 (A0A6I4NSA5)
  7,8-dihydroneopterin 3'-triphosphate + H2O = 6-carboxy-5,6,7,8-tetrahydropterin + triphosphate + acetaldehyde + 2 H(+) [RHEA:27966]
Member: 7-carboxy-7-deazaguanine synthase (EC 4.3.99.3). Genes: queE (GON26_03225, A0A6I4NQJ1)
  6-carboxy-5,6,7,8-tetrahydropterin + H(+) = 7-carboxy-7-carbaguanine + NH4(+) [RHEA:27974]

Pathway: 7-cyano-7-deazaguanine biosynthesis (purine metabolism) in Flavobacterium hydrocarbonoxydans.
